# Vang01g06230 targets

Organism: Vigna angularis
Source: PlantRegMap
Method: promoter scan with the factor's binding motif, no further support

Genes with the motif in their promoter (222):
Vang07g01820, Vang0103s00290, Vang0027ss00180, Vang05g04680, Vang0021ss01910, Vang05g10790, Vang0506s00070, Vang0197s00030, Vang08g02690, Vang01g09860, Vang0041ss00620, Vang01g15760, Vang04g11430, Vang0010ss01210, Vang07g04470, Vang0774s00060, Vang09g04890, Vang06g01760, Vang06g03940, Vang0010ss02890, Vang07g04280, Vang0005s01040, Vang03g01030, Vang07g01140, Vang09g06930,
Vang11g14260, Vang0932s00020, Vang0017s00690, Vang0159s00450, Vang0029ss00050, Vang02g00850, Vang0022ss02070, Vang2265s00010, Vang0155s00360, Vang04g17430, Vang11g11910, Vang01g04730, Vang0578s00140, Vang06g19060, Vang03g01490, Vang08g05680, Vang03g07740, Vang01g16890, Vang01g04280, Vang0658s00060, Vang03g03480, Vang05g05940, Vang06g13810, Vang08g01770, Vang11g11620,
Vang02g06510, Vang06g16630, Vang06g18980, Vang0039ss00230, Vang0071ss00390, Vang06g22150, Vang03g05730, Vang0595s00070, Vang0345s00150, Vang0058ss00370, Vang02g06240, Vang02g05780, Vang03g10810, Vang05g03170, Vang11g02170, Vang0172s00630, Vang09g03070, Vang0070s00330, Vang03g08750, Vang10g02810, Vang0002ss00870, Vang06g25670, Vang0071ss00850, Vang0370s00030, Vang03g07460,
Vang0407s00040, Vang0017s01140, Vang02g11610, Vang04g09100, Vang0205s00270, Vang05g04630, Vang06g08200, Vang0217s00080, Vang0956s00040, Vang06g20780, Vang02g12190, Vang02g13550, Vang03g01410, Vang01g17720, Vang0313s00220, Vang0477s00100, Vang09g05470, Vang06g14980, Vang09g04670, Vang06g03270, Vang06g21170, Vang03g15010, Vang06g13720, Vang03g05930, Vang02g13620,
Vang06g02000, Vang0164s00170, Vang11g00300, Vang04g09990, Vang05g06880, Vang11g15700, Vang05g01730, Vang04g06920, Vang10g03960, Vang08g00850, Vang0004ss00940, Vang06g15160, Vang0084s00120, Vang0508s00010, Vang0255s00070, Vang04g15440, Vang0461s00010, Vang0642s00020, Vang0004ss00400, Vang07g07310, Vang06g20450, Vang0051s00310, Vang0607s00060, Vang0045ss00550, Vang0996s00020,
Vang0064ss00500, Vang02g05000, Vang03g05300, Vang0221s00240, Vang04g16320, Vang03g10360, Vang01g15440, Vang07g08240, Vang07g02220, Vang0022ss03750, Vang04g02830, Vang0189s00160, Vang0021ss01760, Vang03g09290, Vang0497s00070, Vang06g10270, Vang0228s00030, Vang0380s00010, Vang02g12930, Vang03g14480, Vang0159s00200, Vang0026ss00030, Vang0450s00070, Vang0278s00020, Vang11g08310,
Vang06g05270, Vang0126s00200, Vang0668s00020, Vang04g00870, Vang01g10250, Vang06g19370, Vang04g00330, Vang08g00140, Vang07g01970, Vang04g00960, Vang11g10100, Vang01g11800, Vang0300s00270, Vang0057ss00570, Vang11g01980, Vang04g13560, Vang04g13880, Vang11g17240, Vang04g12100, Vang0372s00170, Vang05g08840, Vang02g03450, Vang0005s00550, Vang10g06110, Vang0029ss00640,
Vang0013ss00170, Vang02g00480, Vang0029ss00820, Vang03g00140, Vang0022ss01550, Vang0603s00050, Vang04g07910, Vang0002ss00550, Vang02g13060, Vang11g00650, Vang0002ss01880, Vang0066ss00020, Vang0642s00030, Vang06g14740, Vang11g00370, Vang0897s00060, Vang10g01470, Vang02g13590, Vang02g08840, Vang0010ss01970, Vang08g03690, Vang0459s00070, Vang03g16120, Vang0022ss01220, Vang0110s00100,
Vang0717s00020, Vang01g18690, Vang0750s00020, Vang04g08420, Vang06g12210, Vang0412s00080, Vang01g08370, Vang03g13660, Vang06g23530, Vang07g07990, Vang09g04520, Vang06g04390, Vang11g00120, Vang10g03250, Vang0653s00040, Vang0214s00080, Vang05g08090, Vang04g14520, Vang05g03380, Vang0087s00110, Vang06g19810, Vang0026ss00580
